One subsystem of AGORA2 Paenibacillus ihuae GD6, a genome-scale metabolic model of Paenibacillus ihuae GD6, version 2.01: 148 reactions and 189 genes (part 2 of 2).
Reactions are grouped by the subsystem they have in other AGORA2 strains.

71. Glycyl-L-tyrosine transport via ABC system
   ATP [cytoplasm] + Glycyl-L-tyrosine [extracellular] + H2O [cytoplasm] => ADP [cytoplasm] + Glycyl-L-tyrosine [cytoplasm] + H+ [cytoplasm] + phosphate [cytoplasm]
   Genes: AQR02_RS10580 or AQR02_RS00965 or AQR02_RS19305 or AQR02_RS18645 or AQR02_RS31375 or AQR02_RS18655 or AQR02_RS10590 or AQR02_RS10575 or AQR02_RS00960 or AQR02_RS18650 or AQR02_RS19300 or AQR02_RS00970 or AQR02_RS29055 or AQR02_RS12780 or AQR02_RS22430 or AQR02_RS19285 or AQR02_RS18665 or AQR02_RS10535

72. Glycine Reversible Transport via Proton Symport
   Glycine [extracellular] + H+ [extracellular] <=> Glycine [cytoplasm] + H+ [cytoplasm]
   Genes: AQR02_RS21985

73. H2O Transport via Diffusion
   H2O [extracellular] <=> H2O [cytoplasm]

74. Heme transport via ABC system, EC 3.6.3.41
   ATP [cytoplasm] + H2O [cytoplasm] + Protoheme [extracellular] => ADP [cytoplasm] + H+ [cytoplasm] + Protoheme [cytoplasm] + phosphate [cytoplasm]

75. hexanesulfonate transport via ABC system
   ATP [cytoplasm] + H2O [cytoplasm] + hexanesulfonate [extracellular] => ADP [cytoplasm] + H+ [cytoplasm] + hexanesulfonate [cytoplasm] + phosphate [cytoplasm]
   Genes: unknown genes and AQR02_RS04660

76. Mercury (Hg+2) ABC transporter
   ATP [cytoplasm] + H2O [cytoplasm] + Hg2+ [cytoplasm] => ADP [cytoplasm] + H+ [cytoplasm] + Hg2+ [extracellular] + phosphate [cytoplasm]
   Genes: AQR02_RS27150 or AQR02_RS13955 or AQR02_RS15840 or AQR02_RS12060 or AQR02_RS12365 or AQR02_RS11960

77. Hypoxanthine Transport
   Hypoxanthine [extracellular] <=> Hypoxanthine [cytoplasm]
   Genes: AQR02_RS24425

78. L-isoleucine transport via ABC system
   ATP [cytoplasm] + H2O [cytoplasm] + L-isoleucine [extracellular] => ADP [cytoplasm] + H+ [cytoplasm] + L-isoleucine [cytoplasm] + phosphate [cytoplasm]
   Genes: AQR02_RS02210 or AQR02_RS02215 or AQR02_RS02200 or AQR02_RS02205 or AQR02_RS02195

79. Inulin import through ABC transport system
   ATP [cytoplasm] + H2O [cytoplasm] + Chicory inulin [extracellular] => ADP [cytoplasm] + H+ [cytoplasm] + Chicory inulin [cytoplasm] + phosphate [cytoplasm]

80. isethionate transport via ABC system
   ATP [cytoplasm] + H2O [cytoplasm] + Isethionic acid [extracellular] => ADP [cytoplasm] + H+ [cytoplasm] + Isethionic acid [cytoplasm] + phosphate [cytoplasm]
   Genes: unknown genes and AQR02_RS04660

81. lactose transport via ABC system (import)
   ATP [cytoplasm] + H2O [cytoplasm] + Lactose [extracellular] => ADP [cytoplasm] + H+ [cytoplasm] + Lactose [cytoplasm] + phosphate [cytoplasm]
   Genes: unknown gene and AQR02_RS11335 and unknown gene

82. L-cysteate transport via ABC system
   L-cysteate(1-) [extracellular] + ATP [cytoplasm] + H2O [cytoplasm] => L-cysteate(1-) [cytoplasm] + ADP [cytoplasm] + H+ [cytoplasm] + phosphate [cytoplasm]
   Genes: AQR02_RS04660 and unknown genes

83. L-leucine transport via ABC system
   ATP [cytoplasm] + H2O [cytoplasm] + L-leucine [extracellular] => ADP [cytoplasm] + H+ [cytoplasm] + L-leucine [cytoplasm] + phosphate [cytoplasm]
   Genes: AQR02_RS02210 or AQR02_RS02215 or AQR02_RS02200 or AQR02_RS02205 or AQR02_RS02195

84. maltohexaose transport via ABC system
   ATP [cytoplasm] + H2O [cytoplasm] + Maltohexaose [extracellular] => ADP [cytoplasm] + H+ [cytoplasm] + Maltohexaose [cytoplasm] + phosphate [cytoplasm]
   Genes: AQR02_RS27535 or AQR02_RS05680 or AQR02_RS03755 or AQR02_RS13870 or AQR02_RS13875 or AQR02_RS03760 or AQR02_RS19230 or AQR02_RS05685 or AQR02_RS05675 or AQR02_RS03255 or AQR02_RS12545 or AQR02_RS03750

85. Maltotriose transport via ABC system, EC 3.6.3
   ATP [cytoplasm] + H2O [cytoplasm] + maltotriose [extracellular] => ADP [cytoplasm] + H+ [cytoplasm] + maltotriose [cytoplasm] + phosphate [cytoplasm]
   Genes: (AQR02_RS27535 or AQR02_RS05680 or AQR02_RS03755 or AQR02_RS13870) and unknown gene and (AQR02_RS13875 or AQR02_RS03760 or AQR02_RS05685 or AQR02_RS19230) and (AQR02_RS03750 or AQR02_RS05675 or AQR02_RS03255 or AQR02_RS12545)

86. maltose transport via ABC system, EC 3.6.3.19
   ATP [cytoplasm] + H2O [cytoplasm] + Maltose [extracellular] => ADP [cytoplasm] + H+ [cytoplasm] + Maltose [cytoplasm] + phosphate [cytoplasm]
   Genes: ((AQR02_RS29800 or AQR02_RS03795 or AQR02_RS19640 or AQR02_RS00270) and (AQR02_RS03805 or AQR02_RS04835 or AQR02_RS19630 or AQR02_RS29790 or AQR02_RS26085 or AQR02_RS13885 or AQR02_RS27405 or AQR02_RS21795 or AQR02_RS00280 or AQR02_RS00145) and (AQR02_RS27400 or AQR02_RS03800 or AQR02_RS26090 or AQR02_RS00275)) or AQR02_RS26760 or (unknown gene and AQR02_RS11335 and unknown gene) or ((AQR02_RS13875 or AQR02_RS03760 or AQR02_RS19230 or AQR02_RS05685) and (AQR02_RS03750 or AQR02_RS12545 or AQR02_RS03255 or AQR02_RS05675) and (AQR02_RS27535 or AQR02_RS05680 or AQR02_RS03755 or AQR02_RS13870))

87. maltose transport via PEP:Pyr PTS
   Maltose [extracellular] + Phosphoenolpyruvate [cytoplasm] => Maltose 6-phosphate [cytoplasm] + Pyruvate [cytoplasm]
   Genes: unknown gene and AQR02_RS05035 and unknown gene and AQR02_RS08525

88. mannotriose transport via ABC transporter
   ATP [cytoplasm] + H2O [cytoplasm] + mannotriose (beta-1,4) [extracellular] => ADP [cytoplasm] + H+ [cytoplasm] + mannotriose (beta-1,4) [cytoplasm] + phosphate [cytoplasm]

89. D-mannose transport via PEP:Pyr PTS
   D-Mannose [extracellular] + Phosphoenolpyruvate [cytoplasm] => D-Mannose 6-phosphate [cytoplasm] + Pyruvate [cytoplasm]
   Genes: unknown genes and AQR02_RS08525 and AQR02_RS05035 and unknown gene

90. L-methionyl-L-alanine transport via ABC system
   ATP [cytoplasm] + H2O [cytoplasm] + L-methionyl-L-alanine [extracellular] => ADP [cytoplasm] + H+ [cytoplasm] + L-methionyl-L-alanine [cytoplasm] + phosphate [cytoplasm]
   Genes: AQR02_RS31375 or AQR02_RS19305 or AQR02_RS18645 or AQR02_RS00965 or AQR02_RS10580 or AQR02_RS18655 or AQR02_RS10590 or AQR02_RS10575 or AQR02_RS18650 or AQR02_RS00960 or AQR02_RS19300 or AQR02_RS00970 or AQR02_RS18665 or AQR02_RS10535 or AQR02_RS22430 or AQR02_RS19285 or AQR02_RS29055 or AQR02_RS12780

91. D-methionine transport via ABC system
   ATP [cytoplasm] + H2O [cytoplasm] + D-Methionine [extracellular] => ADP [cytoplasm] + H+ [cytoplasm] + D-Methionine [cytoplasm] + phosphate [cytoplasm]
   Genes: (AQR02_RS29675 or AQR02_RS14935 or AQR02_RS20935 or AQR02_RS15475) and unknown gene and (AQR02_RS15465 or AQR02_RS29670 or AQR02_RS20930 or AQR02_RS14925 or AQR02_RS23975)

92. L-methionine S-oxide transport via ABC system
   ATP [cytoplasm] + H2O [cytoplasm] + L-Methionine Sulfoxide [extracellular] => ADP [cytoplasm] + H+ [cytoplasm] + L-Methionine Sulfoxide [cytoplasm] + phosphate [cytoplasm]
   Genes: unknown gene and (AQR02_RS20935 or AQR02_RS15475 or AQR02_RS14935 or AQR02_RS29675) and (AQR02_RS14925 or AQR02_RS20930 or AQR02_RS23975 or AQR02_RS29670 or AQR02_RS15465)

93. L-methionine R-oxide transport via ABC system
   ATP [cytoplasm] + H2O [cytoplasm] + L-methionine-R-sulfoxide [extracellular] => ADP [cytoplasm] + H+ [cytoplasm] + L-methionine-R-sulfoxide [cytoplasm] + phosphate [cytoplasm]
   Genes: unknown gene and (AQR02_RS15475 or AQR02_RS20935 or AQR02_RS29675 or AQR02_RS14935) and (AQR02_RS14925 or AQR02_RS20930 or AQR02_RS23975 or AQR02_RS29670 or AQR02_RS15465)

94. L-methionine transport via ABC system
   ATP [cytoplasm] + H2O [cytoplasm] + L-methionine [extracellular] => ADP [cytoplasm] + H+ [cytoplasm] + L-methionine [cytoplasm] + phosphate [cytoplasm]
   Genes: (AQR02_RS29675 or AQR02_RS14935 or AQR02_RS20935 or AQR02_RS15475) and unknown gene and (AQR02_RS20930 or AQR02_RS14925 or AQR02_RS23975 or AQR02_RS29670 or AQR02_RS15465)

95. Menaquinone secretion (menaquinone 7)
   Menaquinone 7 [extracellular] => Menaquinone 7 [cytoplasm]

96. mannitol transport via PEP:Pyr PTS
   D-Mannitol [extracellular] + Phosphoenolpyruvate [cytoplasm] => D-Mannitol 1-phosphate [cytoplasm] + Pyruvate [cytoplasm]
   Genes: AQR02_RS04395 and AQR02_RS08525 and AQR02_RS05035 and AQR02_RS04405 and AQR02_RS04395

97. manganese transport via ABC system, EC 3.6.3.35
   ATP [cytoplasm] + H2O [cytoplasm] + Mn2+ [extracellular] => ADP [cytoplasm] + H+ [cytoplasm] + Mn2+ [cytoplasm] + phosphate [cytoplasm]
   Genes: unknown gene and AQR02_RS11020 and AQR02_RS11030 and AQR02_RS11025

98. manganese transport in via proton symport
   H+ [extracellular] + Mn2+ [extracellular] => H+ [cytoplasm] + Mn2+ [cytoplasm]
   Genes: AQR02_RS27410

99. molybdate transport via ABC system, EC 3.6.3.29
   ATP [cytoplasm] + H2O [cytoplasm] + Molybdate [extracellular] => ADP [cytoplasm] + H+ [cytoplasm] + Molybdate [cytoplasm] + phosphate [cytoplasm]
   Genes: AQR02_RS00995

100. MOPS transport via ABC system
   ATP [cytoplasm] + H2O [cytoplasm] + 3-(n-Morpholino)Propanesulfonic Acid [extracellular] => ADP [cytoplasm] + H+ [cytoplasm] + 3-(n-Morpholino)Propanesulfonic Acid [cytoplasm] + phosphate [cytoplasm]
   Genes: unknown gene and AQR02_RS04660 and unknown gene

101. methanesulfonate transport via ABC system (periplasm)
   ATP [cytoplasm] + H2O [cytoplasm] + methanesulfonate [extracellular] => ADP [cytoplasm] + H+ [cytoplasm] + methanesulfonate [cytoplasm] + phosphate [cytoplasm]
   Genes: unknown gene and AQR02_RS04660 and unknown gene

102. Sodium Proton Antiporter (H:Na Is 1:1)
   H+ [extracellular] + Sodium [cytoplasm] <=> H+ [cytoplasm] + Sodium [extracellular]
   Genes: AQR02_RS17925 or AQR02_RS08260 or AQR02_RS00925 or AQR02_RS06065 or ((AQR02_RS06065 or AQR02_RS17925 or AQR02_RS08260 or AQR02_RS00925) and unknown gene)

103. Transport of Ammonium ion, EC 3.2.1.18
   Ammonium [extracellular] <=> Ammonium [cytoplasm]

104. NMN permease
   NMN [extracellular] => NMN [cytoplasm]
   Genes: AQR02_RS17645

105. nitrite transport in via proton symport, reversible
   H+ [extracellular] + Nitrite [extracellular] <=> H+ [cytoplasm] + Nitrite [cytoplasm]
   Genes: AQR02_RS17855 or AQR02_RS25650

106. nitrate transport in via proton symport
   H+ [extracellular] + Nitrate [extracellular] => H+ [cytoplasm] + Nitrate [cytoplasm]
   Genes: AQR02_RS17855

107. O2 transport in via diffusion
   O2 [extracellular] => O2 [cytoplasm]

108. Lead (Pb+2) ABC transporter
   ATP [cytoplasm] + H2O [cytoplasm] + Lead [cytoplasm] => ADP [cytoplasm] + H+ [cytoplasm] + Lead [extracellular] + phosphate [cytoplasm]
   Genes: AQR02_RS27150 or AQR02_RS13955 or AQR02_RS15840 or AQR02_RS12060 or AQR02_RS11960 or AQR02_RS12365

109. phosphate transport via ABC system, EC 3.6.3.27
   ATP [cytoplasm] + H2O [cytoplasm] + phosphate [extracellular] => ADP [cytoplasm] + H+ [cytoplasm] + 2 phosphate [cytoplasm]
   Genes: (AQR02_RS12515 or AQR02_RS23075) and (AQR02_RS12510 or AQR02_RS06465 or AQR02_RS09270) and (AQR02_RS23085 or AQR02_RS16580 or AQR02_RS12525) and AQR02_RS23080

110. PIt6b irreversible
   H+ [extracellular] + phosphate [extracellular] => H+ [cytoplasm] + phosphate [cytoplasm]
   Genes: AQR02_RS28855

111. PIt7ir
   3 Sodium [extracellular] + phosphate [extracellular] => 3 Sodium [cytoplasm] + phosphate [cytoplasm]
   Genes: AQR02_RS18945

112. Pantothenate transport via ECF transporter
   ATP [cytoplasm] + H2O [cytoplasm] + (R)-Pantothenate [extracellular] => ADP [cytoplasm] + H+ [cytoplasm] + phosphate [cytoplasm] + (R)-Pantothenate [cytoplasm]

113. Diphosphate export via proton symport
   H+ [cytoplasm] + Diphosphate [cytoplasm] => H+ [extracellular] + Diphosphate [extracellular]
   Genes: AQR02_RS28855

114. Putrescine-ABC transport, EC 3.6.3.31
   ATP [cytoplasm] + H2O [cytoplasm] + Putrescine [extracellular] => ADP [cytoplasm] + H+ [cytoplasm] + phosphate [cytoplasm] + Putrescine [cytoplasm]
   Genes: unknown gene and (AQR02_RS00175 or AQR02_RS21105) and (AQR02_RS00180 or AQR02_RS21100) and (AQR02_RS00185 or AQR02_RS25825 or AQR02_RS21110) and (AQR02_RS00165 or AQR02_RS21095) and unknown genes

115. raffinose transport via ABC system (import)
   ATP [cytoplasm] + H2O [cytoplasm] + Raffinose [extracellular] => ADP [cytoplasm] + H+ [cytoplasm] + phosphate [cytoplasm] + Raffinose [cytoplasm]

116. L-rhamnose transport via proton symport
   H+ [extracellular] + L-Rhamnose [extracellular] <=> H+ [cytoplasm] + L-Rhamnose [cytoplasm]

117. salicin transport via PEP:Pyr PTS
   Phosphoenolpyruvate [cytoplasm] + Salicin [extracellular] => Pyruvate [cytoplasm] + Salicin 6-phosphate [cytoplasm]
   Genes: (AQR02_RS09960 or AQR02_RS06990 or AQR02_RS28800 or AQR02_RS16420 or AQR02_RS25750) and (AQR02_RS06990 or AQR02_RS28800 or AQR02_RS25750 or AQR02_RS16420 or AQR02_RS09960) and AQR02_RS05035 and AQR02_RS08525 and (AQR02_RS09960 or AQR02_RS06990 or AQR02_RS16420 or AQR02_RS28800 or AQR02_RS25750)

118. D sorbitol transport via PEPPyr PTS
   Phosphoenolpyruvate [cytoplasm] + D-glucitol [extracellular] => Pyruvate [cytoplasm] + D-Sorbitol 6-phosphate [cytoplasm]
   Genes: AQR02_RS05035 and unknown genes and AQR02_RS08525 and unknown gene

119. L-serine reversible transport via proton symport
   H+ [extracellular] + L-serine [extracellular] <=> H+ [cytoplasm] + L-serine [cytoplasm]
   Genes: AQR02_RS21985

120. sulfate transport in via proton symport
   H+ [extracellular] + sulfate [extracellular] <=> H+ [cytoplasm] + sulfate [cytoplasm]
   Genes: AQR02_RS27210 or AQR02_RS11825 or AQR02_RS11860 or AQR02_RS24785 or AQR02_RS27205

121. spermidine transport via ABC system, EC 3.6.3.31
   ATP [cytoplasm] + H2O [cytoplasm] + Spermidine [extracellular] => ADP [cytoplasm] + H+ [cytoplasm] + phosphate [cytoplasm] + Spermidine [cytoplasm]
   Genes: unknown gene and (AQR02_RS00185 or AQR02_RS21110 or AQR02_RS25825) and (AQR02_RS00165 or AQR02_RS21095) and unknown genes and (AQR02_RS21105 or AQR02_RS00175) and (AQR02_RS00180 or AQR02_RS21100)

122. stachyose transport via ABC system (import)
   ATP [cytoplasm] + H2O [cytoplasm] + Stachyose [extracellular] => ADP [cytoplasm] + H+ [cytoplasm] + phosphate [cytoplasm] + Stachyose [cytoplasm]

123. succinate transport via proton symport
   H+ [extracellular] + Succinate [extracellular] <=> H+ [cytoplasm] + Succinate [cytoplasm]

124. sucrose transport via PEP:Pyr PTS, EC 2.7.1.69
   Phosphoenolpyruvate [cytoplasm] + Sucrose [extracellular] => Pyruvate [cytoplasm] + Sucrose 6-phosphate [cytoplasm]
   Genes: AQR02_RS02250 and AQR02_RS05035 and AQR02_RS08525 and AQR02_RS02250

125. sulfoacetate transport via ABC system
   ATP [cytoplasm] + H2O [cytoplasm] + sulfoacetate [extracellular] => ADP [cytoplasm] + H+ [cytoplasm] + phosphate [cytoplasm] + sulfoacetate [cytoplasm]
   Genes: AQR02_RS04660 and unknown genes

126. sulfate transport via ABC system, EC 3.6.3.25
   ATP [cytoplasm] + H2O [cytoplasm] + sulfate [extracellular] => ADP [cytoplasm] + H+ [cytoplasm] + phosphate [cytoplasm] + sulfate [cytoplasm]
   Genes: AQR02_RS02715 and (AQR02_RS25355 or AQR02_RS02705) and (AQR02_RS02720 or AQR02_RS25360) and (AQR02_RS02710 or AQR02_RS25350)

127. taurine transport via ABC system, EC 3.6.3.36
   ATP [cytoplasm] + H2O [cytoplasm] + Taurine [extracellular] => ADP [cytoplasm] + H+ [cytoplasm] + phosphate [cytoplasm] + Taurine [cytoplasm]
   Genes: AQR02_RS04660 and unknown genes

128. Thiamine Transport in via Proton Antiport
   H+ [cytoplasm] + Thiamin [extracellular] <=> H+ [extracellular] + Thiamin [cytoplasm]

129. trehalose transport via PEP:Pyr PTS, EC 2.7.1.69
   Phosphoenolpyruvate [cytoplasm] + Trehalose [extracellular] => Pyruvate [cytoplasm] + alpha,alpha-Trehalose 6-phosphate [cytoplasm]
   Genes: unknown gene and AQR02_RS05035 and unknown gene and AQR02_RS08525

130. thiosulfate transport via ABC system, EC 3.6.3.25
   ATP [cytoplasm] + H2O [cytoplasm] + thiosulfate(2-) [extracellular] => ADP [cytoplasm] + H+ [cytoplasm] + phosphate [cytoplasm] + thiosulfate(2-) [cytoplasm]
   Genes: AQR02_RS02720 or AQR02_RS25360 or AQR02_RS02715

131. L-tyrosine reversible transport via proton symport
   H+ [extracellular] + L-tyrosine [extracellular] <=> H+ [cytoplasm] + L-tyrosine [cytoplasm]

132. uracil transport in via proton symport
   H+ [extracellular] + uracil [extracellular] => H+ [cytoplasm] + uracil [cytoplasm]
   Genes: AQR02_RS19375

133. L-valine transport via ABC system
   ATP [cytoplasm] + H2O [cytoplasm] + L-valine [extracellular] => ADP [cytoplasm] + H+ [cytoplasm] + phosphate [cytoplasm] + L-valine [cytoplasm]
   Genes: AQR02_RS02210 or AQR02_RS02215 or AQR02_RS02200 or AQR02_RS02205 or AQR02_RS02195

134. xanthine transport in via proton symport
   H+ [extracellular] + Xanthine [extracellular] => H+ [cytoplasm] + Xanthine [cytoplasm]
   Genes: AQR02_RS21430

135. D-xylose transport via ABC system
   ATP [cytoplasm] + H2O [cytoplasm] + aldehydo-D-xylose [extracellular] => ADP [cytoplasm] + H+ [cytoplasm] + phosphate [cytoplasm] + aldehydo-D-xylose [cytoplasm]
   Genes: AQR02_RS05115 and AQR02_RS05105 and AQR02_RS05110

136. zinc transport via ABC system, EC 3.6.3.5
   ATP [cytoplasm] + H2O [cytoplasm] + Zinc [extracellular] => ADP [cytoplasm] + H+ [cytoplasm] + phosphate [cytoplasm] + Zinc [cytoplasm]
   Genes: (AQR02_RS07120 or AQR02_RS17100) and (AQR02_RS07115 or AQR02_RS17105 or AQR02_RS06050) and AQR02_RS07125

137. Major Facilitator(MFS) TCDB:2.A.1.14.6
   Chloride [extracellular] <=> Chloride [cytoplasm]
   Genes: AQR02_RS27475 or AQR02_RS19280

138. Copper transport via ABC system, EC 3.6.3.4
   ATP [cytoplasm] + Cu2+ [extracellular] + H2O [cytoplasm] => ADP [cytoplasm] + Cu2+ [cytoplasm] + H+ [cytoplasm] + phosphate [cytoplasm]
   Genes: AQR02_RS12060 or AQR02_RS27150 or AQR02_RS13955 or AQR02_RS15840 or AQR02_RS12365 or AQR02_RS11960

139. Copper export via ATPase, EC 3.6.3, 3.6.3.4
   ATP [cytoplasm] + Cu2+ [cytoplasm] + H2O [cytoplasm] => ADP [cytoplasm] + Cu2+ [extracellular] + H+ [cytoplasm] + phosphate [cytoplasm]
   Genes: AQR02_RS27150 or AQR02_RS13955 or AQR02_RS15840 or AQR02_RS12060 or AQR02_RS12365 or AQR02_RS11960

140. H+/K+ Gastric/Non-Gastric P-ATPase And ABC ATPase, EC 3.6.3.10, 3.6.3.12
   ATP [cytoplasm] + H2O [cytoplasm] + potassium [extracellular] => ADP [cytoplasm] + H+ [extracellular] + potassium [cytoplasm] + phosphate [cytoplasm]
   Genes: AQR02_RS10770 or AQR02_RS10775

141. potassium transport via uniport reversible (facilitated diffusion)
   potassium [extracellular] <=> potassium [cytoplasm]

142. potassium proton antiporter irreversible
   H+ [extracellular] + potassium [cytoplasm] => H+ [cytoplasm] + potassium [extracellular]
   Genes: AQR02_RS23840 or AQR02_RS06100 or AQR02_RS12465 or AQR02_RS29510 or AQR02_RS23835

143. L-lysine reversible transport via proton symport
   H+ [extracellular] + L-lysine [extracellular] <=> H+ [cytoplasm] + L-lysine [cytoplasm]
   Genes: AQR02_RS27075

144. L-lysine transport out via proton antiport (cytoplasm to extracellular)
   H+ [extracellular] + L-lysine [cytoplasm] => H+ [cytoplasm] + L-lysine [extracellular]
   Genes: AQR02_RS20610 or AQR02_RS10935

145. magnesium transport via ABC system, EC 3.6.3.2
   ATP [cytoplasm] + H2O [cytoplasm] + magnesium [extracellular] => ADP [cytoplasm] + H+ [cytoplasm] + magnesium [cytoplasm] + phosphate [cytoplasm]

146. magnesium transport in/out via permease (no H+)
   magnesium [cytoplasm] <=> magnesium [extracellular]
   Genes: AQR02_RS05335 or AQR02_RS28890

147. D-ribose transport out via ABC system
   ATP [cytoplasm] + H2O [cytoplasm] + D-ribose [cytoplasm] => ADP [cytoplasm] + H+ [cytoplasm] + phosphate [cytoplasm] + D-ribose [extracellular]
   Genes: unknown gene and (AQR02_RS03930 or AQR02_RS03925) and AQR02_RS06150 and unknown gene

148. D-ribose transport via ABC system, EC 3.6.3.17
   ATP [cytoplasm] + H2O [cytoplasm] + D-ribose [extracellular] => ADP [cytoplasm] + H+ [cytoplasm] + phosphate [cytoplasm] + D-ribose [cytoplasm]
   Genes: unknown gene and AQR02_RS06150 and (AQR02_RS03930 or AQR02_RS03925) and unknown gene

Subsystem: Transport, extracellular